Organism: Arabidopsis thaliana
Source: PlantRegMap

Targets with a motif in open or footprinted chromatin (739):
3xHMG-box2, 4CL2, AAT, ABCB23, ABCG1, ABIL2, ABO1, ACBP1, ACBP3, ACD1-LIKE, ACO2, ACR5, ADF6, ADT6, AGD5, AGL65, AGY1, AHG1, AKN2, ALDH10A8, ANK1, ANK6, APC1, APC3, APC4,
APE1, APG10, APG7, APK, APO2, ARF1, ASN1, ASP5, AT1G01260, AT1G02420, AT1G03610, AT1G04150, AT1G04340, AT1G04350, AT1G06510, AT1G06515, AT1G06720, AT1G06730, AT1G07280, AT1G07500, AT1G07705, AT1G09620, AT1G11630, AT1G11860, AT1G11915,
AT1G12470, AT1G12790, AT1G12830, AT1G15060, AT1G15480, AT1G15810, AT1G16350, AT1G16790, AT1G17090, AT1G18382, AT1G18745, AT1G19170, AT1G19210, AT1G19330, AT1G19970, AT1G19980, AT1G20540, AT1G20920, AT1G22100, AT1G22160, AT1G22180, AT1G22410, AT1G22700, AT1G26640, AT1G26650,
AT1G27590, AT1G30282, AT1G30580, AT1G30660, AT1G30750, AT1G31460, AT1G33102, AT1G33290, AT1G33470, AT1G35340, AT1G35516, AT1G35780, AT1G43245, AT1G44125, AT1G47578, AT1G48430, AT1G48440, AT1G48610, AT1G49975, AT1G51530, AT1G52910, AT1G54355, AT1G55210, AT1G56290, AT1G57620,
AT1G60000, AT1G60610, AT1G60640, AT1G60670, AT1G60900, AT1G61260, AT1G61970, AT1G62680, AT1G62850, AT1G62900, AT1G63610, AT1G64625, AT1G65020, AT1G65030, AT1G67590, AT1G68070, AT1G68080, AT1G68660, AT1G69400, AT1G70250, AT1G70780, AT1G70782, AT1G71080, AT1G71090, AT1G71350,
AT1G71980, AT1G72620, AT1G72820, AT1G72855, AT1G73160, AT1G73770, AT1G73875, AT1G74370, AT1G75590, AT1G75670, AT1G76010, AT1G76330, AT1G77010, AT1G77250, AT1G78420, AT1G79640, AT1G79660, AT1G79970, AT1G80000, AT1G80620, AT1G80910, AT2G01810, AT2G02750, AT2G03280, AT2G04080,
AT2G14110, AT2G17580, AT2G19280, AT2G19400, AT2G19582, AT2G20515, AT2G21090, AT2G21430, AT2G21500, AT2G21510, AT2G22100, AT2G22120, AT2G22425, AT2G24020, AT2G25320, AT2G27800, AT2G28105, AT2G29060, AT2G29520, AT2G30000, AT2G30050, AT2G31335, AT2G31410, AT2G33220, AT2G33830,
AT2G34357, AT2G35410, AT2G35795, AT2G35840, AT2G36150, AT2G36240, AT2G36360, AT2G36370, AT2G37020, AT2G37190, AT2G37195, AT2G37310, AT2G37320, AT2G37580, AT2G37950, AT2G38690, AT2G38695, AT2G38740, AT2G38800, AT2G39710, AT2G40113, AT2G40120, AT2G41380, AT2G42270, AT2G43440,
AT2G43445, AT2G43560, AT2G43630, AT2G44195, AT2G44200, AT2G44660, AT2G44860, AT2G44870, AT2G45320, AT2G47370, AT2G47380, AT2G47680, AT2G47690, AT2G48100, AT3G01010, AT3G01015, AT3G02650, AT3G03170, AT3G03610, AT3G03960, AT3G04310, AT3G05130, AT3G06142, AT3G06600, AT3G06610,
AT3G06760, AT3G07460, AT3G07580, AT3G07590, AT3G08630, AT3G09040, AT3G10080, AT3G11100, AT3G11590, AT3G12010, AT3G12012, AT3G12130, AT3G13070, AT3G13440, AT3G14220, AT3G15040, AT3G15055, AT3G15359, AT3G15420, AT3G15430, AT3G16200, AT3G17998, AT3G18235, AT3G18240, AT3G18800,
AT3G18870, AT3G18880, AT3G19810, AT3G22470, AT3G22660, AT3G22845, AT3G23255, AT3G24000, AT3G24030, AT3G24100, AT3G24150, AT3G24190, AT3G24840, AT3G25680, AT3G27210, AT3G27330, AT3G28620, AT3G29185, AT3G29305, AT3G29310, AT3G30841, AT3G43520, AT3G44100, AT3G44570, AT3G45020,
AT3G47341, AT3G47650, AT3G48980, AT3G49810, AT3G50764, AT3G51500, AT3G51530, AT3G51540, AT3G51640, AT3G51644, AT3G51650, AT3G53170, AT3G53810, AT3G55485, AT3G56510, AT3G57060, AT3G57062, AT3G59870, AT3G59890, AT3G60440, AT3G60750, AT3G61870, AT4G01700, AT4G01897, AT4G01930,
AT4G02400, AT4G02610, AT4G03260, AT4G03480, AT4G04340, AT4G04480, AT4G04940, AT4G05070, AT4G05071, AT4G05090, AT4G09890, AT4G10950, AT4G12750, AT4G12760, AT4G15545, AT4G15940, AT4G16444, AT4G16650, AT4G17610, AT4G17612, AT4G17940, AT4G20300, AT4G21520, AT4G23540, AT4G24370,
AT4G24380, AT4G25660, AT4G26130, AT4G27020, AT4G27280, AT4G28564, AT4G29735, AT4G31875, AT4G32295, AT4G32915, AT4G33170, AT4G33620, AT4G33920, AT4G35850, AT4G37290, AT4G38380, AT4G38780, AT4G38781, AT4G38790, AT4G39930, AT5G01110, AT5G01120, AT5G01420, AT5G01670, AT5G02180,
AT5G02480, AT5G02860, AT5G03010, AT5G03285, AT5G03420, AT5G03660, AT5G03750, AT5G03900, AT5G04610, AT5G04910, AT5G05230, AT5G05670, AT5G06350, AT5G06410, AT5G06470, AT5G06520, AT5G07315, AT5G09380, AT5G09390, AT5G10070, AT5G10080, AT5G11010, AT5G11880, AT5G13200, AT5G13225,
AT5G13230, AT5G13845, AT5G13920, AT5G14590, AT5G14600, AT5G15280, AT5G15300, AT5G15550, AT5G16410, AT5G16420, AT5G16720, AT5G16860, AT5G17510, AT5G17847, AT5G18245, AT5G18760, AT5G18770, AT5G18790, AT5G18800, AT5G19300, AT5G19920, AT5G20000, AT5G20840, AT5G24240, AT5G24250,
AT5G24340, AT5G25230, AT5G26110, AT5G26290, AT5G27010, AT5G27020, AT5G27980, AT5G27990, AT5G28040, AT5G35320, AT5G35560, AT5G38670, AT5G38720, AT5G38730, AT5G39770, AT5G39785, AT5G40250, AT5G40450, AT5G40520, AT5G40530, AT5G42320, AT5G42940, AT5G42950, AT5G44300, AT5G44565,
AT5G44572, AT5G45275, AT5G45410, AT5G45760, AT5G45910, AT5G45920, AT5G46910, AT5G48340, AT5G48530, AT5G49540, AT5G49640, AT5G50170, AT5G50420, AT5G50860, AT5G51190, AT5G51370, AT5G51390, AT5G51840, AT5G52970, AT5G54062, AT5G54860, AT5G55660, AT5G57181, AT5G57510, AT5G58370,
AT5G58620, AT5G59450, AT5G59600, AT5G59610, AT5G59930, AT5G61220, AT5G61228, AT5G62460, AT5G62510, AT5G62840, AT5G63010, AT5G63440, AT5G64120, AT5G64160, AT5G64401, AT5G64572, AT5G64910, AT5G65480, AT5G66052, AT5G66568, AT5G66755, AT5G66790, ATCS, ATCSA-1, ATG2,
ATHAL3B, ATKDSA2, AtLEA4-1, ATLIG4, ATM, ATMIN7, AtRZ-1b, ATU2AF35A, ATXR6, AUF2, BIOF, BKI1, CAD1, CB5-B, CBP20, CCB4, CEL2, CER1, CHL-CPN10, CID10, CIPK18, CK1, ckl12, CLC2, CLP2,
CLPR1, CLPR4, CNX3, CRR21, CTL2, CYL1, CYP704B1, CYP705A15, CYP71B21, DAD1, DAZ3, DCI1, DEG1, DET3, DFL1, DI19, DIC2, DJ1B, DNF, DPB2, ECT2, EDR1, EGY1, emb1067, EMB2016,
emb2738, EMB3012, EMB3127, EMB976, ENDO2, ENO1, ENT1, ERDL6, ERF2, ETFBETA, EXPB3, FADA, FAS4, FCLY, FdC2, FIB, FRO3, FRO8, ftsh10, ftsh3, FUT8, G18F, GAUT1, GC2, GCT,
GH9A1, GH9B7, GLB1, GLDH, GLX2-5, GPX3, GRP23, GSA2, GSO1, GSTL3, GSTU26, GSTU5, GTA2, GTE3, HBP1, HBP5, HDA9, HEMA1, hemf2, HMGB1, HPR3, Hrd1A, HSP60-2, HSP60-3A, HVA22K,
IBS1, ICK5, IDH-V, IMB1, IMS1, IPK2BETA, IQD23, JAZ8, JMJD5, KAB1, KAT3, KCS16, KIN10, LBD41, LEW1, LIN2, LIP1, LKP2, LOG1, LPP2, LRX3, LSM8, LTI65, LUL4, MAF4,
MAPKKK5, MED31, MEE5, MEE51, MEF3, MGT1, MGT9, MIND, MKK2, ML2, MPB2C, MTACP-1, MTO2, MYB30, MYB31, NAC006, NAGS2, NAT8, NFXL2, NG1, NHL3, NodGS, NOV, NPR1, NRPB6B,
NUDT11, NUDX23, OPT4, OTP84, OXP1, PAT2, PDE149, pde191, PDF2, PECT1, PFK3, PGR5-LIKE A, PKT4, PMP, PMP22, PnsL1, PNT1, POR, PP2CG1, PPAN, PRA1.A1, PRH75, PROPEP3, PRORP2, PRPL35,
PTAC2, PUB13, PUB18, PUM24, PUP1, PUP12, RABA1g, RAD23B, RALFL31, RAP2.7, RBL3, RBP45B, REME1, RGTA1, RGTB2, RING1, RLF, RLP13, RLP24, RPA2, RPF1, RPS2, RS31, RUL1, RUXF,
SAD2, SBP1, SCAB1, SCAMP4, SD3, SDH1-1, SDS, SEC6, SHOC1, SIC, SIZ1, SK13, SPPL2, SPR1, SPX2, STT3A, SYCO ARATH, SYP131, TAF11, TAF6B, TDX, TEJ, TERT, TFIIB, THO2,
TIM17-3, TIP5;1, TLP7, TMM, TMT3, TOE2, TOP3A, TOPP9, TTN1, TUB4, TWN2, U2.5, UBA 2, UBA1, UBC2, UBC7, UBQ14, UBQ7, UF3GT, UGE2, UGLYAH, UGT76C2, UVH1, UVI4, VHP2;2,
VPS46.1, VPS60.1, VPS9A, WNK2, WRKY25, WRKY29, WRKY30, WRKY43, XPL1, XTR6, XXT5, XYLT, YUC11, YY1

Regulon: AT1G76870 targets
